(R)-pantothenate biosynthesis in Peptostreptococcus russellii

Class: Cofactor biosynthesis. Proteins placed by automatic annotation (unreviewed entries).

Sub-pathway: (R)-pantoate from 3-methyl-2-oxobutanoate
Step 1 of 2: 3-methyl-2-oxobutanoate hydroxymethyltransferase (EC 2.1.2.11). Genes: panB (SAMN05216454_101279, A0A1H8EWZ2), panB (UF10_07060, A0A2P7PZR6)
  (6R)-5,10-methylene-5,6,7,8-tetrahydrofolate + 3-methyl-2-oxobutanoate + H2O = 2-dehydropantoate + (6S)-5,6,7,8-tetrahydrofolate [RHEA:11824]

Sub-pathway: (R)-pantothenate from (R)-pantoate and beta-alanine
Step 1 of 1: pantoate--beta-alanine ligase (AMP-forming) (EC 6.3.2.1). Genes: panC (SAMN05216454_101278, A0A1H8EYY8), panC (UF10_07095, A0A2P7PZ85)
  (R)-pantoate + beta-alanine + ATP = (R)-pantothenate + AMP + diphosphate + H(+) [RHEA:10912]
